MapMan bin: Protein translocation > endoplasmic reticulum > co-translational insertion system > SRP (signal recognition particle) complex > component SRP9
Species: Chenopodium quinoa
Database: MapMan bin assignment (PLAZA 5.0)
Identifier: 23.3.1.1.3
Parent bin: Protein translocation > endoplasmic reticulum > co-translational insertion system > SRP (signal recognition particle) complex

Genes assigned to this bin (2):
- LOC110720459 (signal recognition particle 9 kDa protein-like)
- LOC110721583 (signal recognition particle 9 kDa protein)
